Arginine biosynthesis in Varibaculum prostatecancerukia EMRHCC 39

Genome GCF_943169825.2 (Actinomycetota); 10 of 12 orthologous groups present.

- ArgJ, Glutamate N-acetyltransferase (ornithine transacetylase) (COG1364; EC 2.3.1.1;EC 2.3.1.35): KO216_RS01105 (WP_309547320.1, 393 aa)
  L-glutamate + acetyl-CoA = N-acetyl-L-glutamate + CoA + H(+); N(2)-acetyl-L-ornithine + L-glutamate = N-acetyl-L-glutamate + L-ornithine
- ArgB, N-acetylglutamate kinase (COG0548; EC 2.7.2.8): KO216_RS01110 (WP_215522443.1, 298 aa)
  N-acetyl-L-glutamate + ATP = N-acetyl-L-glutamyl 5-phosphate + ADP
- ArgC, N-acetyl-gamma-glutamylphosphate reductase (COG0002; EC 1.2.1.38): KO216_RS01100 (WP_215522441.1, 352 aa)
  N-acetyl-L-glutamate 5-semialdehyde + phosphate + NADP(+) = N-acetyl-L-glutamyl 5-phosphate + NADPH + H(+)
- ArgD, Acetylornithine aminotransferase (COG4992; EC 2.6.1.11;EC 2.6.1.17): KO216_RS01115 (WP_215522445.1, 415 aa)
  N(2)-acetyl-L-ornithine + 2-oxoglutarate = N-acetyl-L-glutamate 5-semialdehyde + L-glutamate; N-succinyl-(2S,6S)-2,6-diaminopimelate + 2-oxoglutarate = (S)-2-succinylamino-6-oxoheptanedioate + L-glutamate
- ArgE, Acetylornithine deacetylase (COG0624; EC 3.5.1.16): KO216_RS06495 (WP_215523436.1, 449 aa)
  N(2)-acetyl-L-ornithine + H2O = L-ornithine + acetate
- CarA, Carbamoylphosphate synthase small subunit (COG0505; EC 6.3.5.5): KO216_RS07370 (WP_215523585.1, 401 aa)
  hydrogencarbonate + L-glutamine + 2 ATP + H2O = carbamoyl phosphate + L-glutamate + 2 ADP + phosphate + 2 H(+)
- CarB, Carbamoylphosphate synthase large subunit (COG0458; EC 6.3.5.5): KO216_RS07365 (WP_215523584.1, 1093 aa)
  hydrogencarbonate + L-glutamine + 2 ATP + H2O = carbamoyl phosphate + L-glutamate + 2 ADP + phosphate + 2 H(+)
- ArgF, Ornithine carbamoyltransferase (COG0078; EC 2.1.3.3): KO216_RS06145 (WP_215523372.1, 332 aa)
  carbamoyl phosphate + L-ornithine = L-citrulline + phosphate + H(+)
- ArgG, Argininosuccinate synthase (COG0137; EC 6.3.4.5): KO216_RS01120 (WP_309547359.1, 404 aa)
  L-citrulline + L-aspartate + ATP = 2-(N(omega)-L-arginino)succinate + AMP + diphosphate + H(+)
- ArgH, Argininosuccinate lyase (COG0165; EC 4.3.2.1): KO216_RS01125 (WP_251451710.1, 475 aa)
  2-(N(omega)-L-arginino)succinate = fumarate + L-arginine
Not found in this genome: ArgA (COG1246), ArgD (COG0160)
